# Nucleotide excision repair - Methanothermobacter tenebrarum
KEGG pathway mtee03420
Organism: Methanothermobacter tenebrarum (Prokaryotes > Archaea > Methanobacteriota > Methanothermobacter)
Projected from a reference pathway through KEGG orthologs, so not all of it need apply to this organism.
Class: Genetic Information Processing > Replication and repair

Genes
* MTTB_05920: ABC-ATPase UvrA [K03701]
* MTTB_05930: excinuclease ABC subunit B [K03702]
* MTTB_05940: excinuclease ABC subunit C [K03703]
* MTTB_06970: DNA helicase II [K03657; EC 5.6.2.4]
* MTTB_15570: replication protein A [K07466]
* MTTB_01320: DNA polymerase III sliding clamp [K04802]
* MTTB_12430: DNA ligase [K10747; EC 6.5.1.1, 6.5.1.6, 6.5.1.7]
